# O-Antigen nucleotide sugar biosynthesis - Corynebacterium macginleyi
KEGG pathway cmf00541
Organism: Corynebacterium macginleyi (Prokaryotes > Bacteria > Actinomycetota > Corynebacterium)
Genes are placed on KEGG's reference pathway by orthology. The organism may not use every step.
Class: Metabolism > Glycan biosynthesis and metabolism

The O-antigen is a repetitive glycan polymer with a repeat unit of two to six sugar residues, and comprises the outermost and immunogenic domain of the lipopolysaccharide (map00540). Most of the sugar residues are derived from nucleotide sugars and the genes for their biosynthesis seem to be well conserved among Gram-negative bacterial species. They include UDP-sugars synthesized from Glc-1P via UDP-Glc or from GlcNAc-1P via UDP-GlcNAc, GDP-sugars synthesized from Fru-6P via GDP-Man, and dTDP-sugars and CDP-sugars synthesized from Glc-1P via dTDP-Glc and CDP-Glc, respectively. CMP-sugars are also synthesized from UDP-GlcNAc. The O-antigen nucleotide sugar biosynthesis genes often form gene clusters with glycosyltransferase genes and other processing genes such as for translocation and polymerization.

dTDP-L-Rha biosynthesis, Glc-1P => dTDP-L-Rha (module M00793, partly present)
1. D-Glucose 1-phosphate => dTDP-glucose. dTTP + D-Glucose 1-phosphate <=> Diphosphate + dTDP-glucose (R02328, EC 2.7.7.24). Catalysed by glucose-1-phosphate thymidylyltransferase: rfbA (GWO64_001250).
2. dTDP-glucose => dTDP-4-oxo-6-deoxy-D-glucose. dTDP-glucose <=> dTDP-4-oxo-6-deoxy-D-glucose + H2O (R06513, EC 4.2.1.46). Catalysed by dTDP-glucose 4,6-dehydratase: rfbB (GWO64_001260).
3. dTDP-4-oxo-6-deoxy-D-glucose => dTDP-4-dehydro-beta-L-rhamnose. Reaction R06514. No gene is listed for this step.
4. dTDP-4-dehydro-beta-L-rhamnose => dTDP-L-rhamnose. Reaction R02777. No gene is listed for this step.

Further reactions
UDP-glucose => UDP-glucuronate. UDP-glucose + H2O + 2 NAD+ <=> UDP-glucuronate + 2 NADH + 2 H+ (R00286, EC 1.1.1.22). Catalysed by UDPglucose 6-dehydrogenase: GWO64_011030.
D-Mannose 1-phosphate <=> GDP-mannose. GTP + D-Mannose 1-phosphate <=> Diphosphate + GDP-mannose (R00885, EC 2.7.7.13). Catalysed by mannose-1-phosphate guanylyltransferase: GWO64_009115.
D-Glucose 1-phosphate <=> UDP-glucose. UTP + D-Glucose 1-phosphate <=> Diphosphate + UDP-glucose (R00289, EC 2.7.7.9). Catalysed by UTP--glucose-1-phosphate uridylyltransferase: GWO64_008340.
N-Acetyl-alpha-D-glucosamine 1-phosphate => UDP-N-acetyl-alpha-D-glucosamine. UTP + N-Acetyl-alpha-D-glucosamine 1-phosphate <=> Diphosphate + UDP-N-acetyl-alpha-D-glucosamine (R00416, EC 2.7.7.23). Catalysed by bifunctional UDP-N-acetylglucosamine pyrophosphorylase / glucosamine-1-phosphate N-acetyltransferase: glmU (GWO64_008085).

Compounds on the reference map, across all species
UDP-glucose; UDP-N-acetyl-alpha-D-glucosamine; UDP-alpha-D-galactose; D-Fructose 6-phosphate; GDP-mannose; D-Glucose 1-phosphate; CMP-N-acetylneuraminate; UDP-glucuronate; UDP-N-acetyl-D-galactosamine; N-Acetylneuraminate; D-Mannose 6-phosphate; GDP-L-fucose; CDP-glucose; UDP-D-galacturonate; D-Mannose 1-phosphate; N-Acetyl-D-mannosamine; dTDP-4-dehydro-beta-L-rhamnose; dTDP-glucose; UDP-N-acetyl-D-mannosamine; CDP-4-dehydro-6-deoxy-D-glucose; GDP-4-dehydro-6-deoxy-D-mannose; CDP-abequose; UDP-L-iduronate; GDP-6-deoxy-D-talose; GDP-6-deoxy-D-mannose; dTDP-6-deoxy-beta-L-talose; dTDP-L-rhamnose; CDP-3,6-dideoxy-D-glucose; CDP-3,6-dideoxy-D-mannose; UDP-alpha-D-galactofuranose; dTDP-4-amino-4,6-dideoxy-D-glucose; CDP-4-dehydro-3,6-dideoxy-D-glucose; dTDP-4-amino-4,6-dideoxy-D-galactose; N-Acetyl-alpha-D-glucosamine 1-phosphate; UDP-N-acetyl-2-amino-2-deoxy-D-glucuronate; UDP-2-acetamido-4-dehydro-2,6-dideoxyglucose; UDP-2-acetamido-4-amino-2,4,6-trideoxy-alpha-D-glucose; dTDP-4-acetamido-4,6-dideoxy-D-glucose; UDP-N-acetyl-D-mannosaminouronate; dTDP-D-fucose; dTDP-4-oxo-6-deoxy-D-glucose; dTDP-3-oxo-6-deoxy-D-glucose; dTDP-3-amino-3,6-dideoxy-D-glucose; UDP-N-acetyl-D-galactosaminuronic acid; CDP-4-dehydro-3,6-dideoxy-D-glucose epimer; CDP-ascarylose; UDP-2,3-diacetamido-2,3-dideoxy-alpha-D-glucuronate; UDP-2,3-diacetamido-2,3-dideoxy-alpha-D-mannuronate; UDP-2-acetamido-2,6-dideoxy-beta-L-arabino-hexos-4-ulose; dTDP-3-amino-3,6-dideoxy-alpha-D-galactopyranose; dTDP-3-dehydro-6-deoxy-alpha-D-galactopyranose; UDP-4-amino-4,6-dideoxy-N-acetyl-beta-L-altrosamine; UDP-2,4-bis(acetamido)-2,4,6-trideoxy-beta-L-altropyranose; 2,4-Bis(acetamido)-2,4,6-trideoxy-beta-L-altropyranose; Pseudaminic acid; CMP-pseudaminic acid; dTDP-3-acetamido-3,6-dideoxy-alpha-D-galactopyranose; UDP-2-acetamido-3-amino-2,3-dideoxy-alpha-D-glucuronate; UDP-2-acetamido-2-deoxy-alpha-D-ribo-hex-3-uluronate; dTDP-4-acetamido-4,6-dideoxy-alpha-D-galactose; GDP-4-dehydro-3,6-dideoxy-alpha-D-mannose; GDP-beta-L-colitose; GDP-4-amino-4,6-dideoxy-alpha-D-mannose; GDP-4-acetamido-4,6-dideoxy-alpha-D-mannose; dTDP-alpha-D-fucofuranose; UDP-2-acetamido-2,6-dideoxy-beta-L-talose; UDP-2-acetamido-2,6-dideoxy-beta-L-lyxo-4-hexulose; UDP-N-acetyl-beta-L-fucosamine; UDP-2-acetamido-2-deoxy-alpha-D-galacturonamide; UDP-2,3-dideoxy-2-acetamido-3-acetamidino-alpha-D-mannuronic acid; UDP-2-acetamido-4-(D-alanylamino)-2,4,6-trideoxy-alpha-D-glucopyranose; UDP-2-acetamido-4-(D-alanylamino)-2,4,6-trideoxy-alpha-D-mannopyranose; 2-Acetamido-4-(D-alanylamino)-2,4,6-trideoxy-D-mannopyranose; 5-N-Acetyl-7-N-(D-alanyl)-legionaminic acid; CMP-5-N-acetyl-7-N-(D-alanyl)-legionaminic acid; UDP-2,4-diacetamido-2,4,6-trideoxy-beta-L-idose; UDP-2,4-diacetamido-2,4,6-trideoxy-beta-L-gulose; 2,4-Diacetamido-2,4,6-trideoxy-beta-L-gulose; 5,7-Diacetamido-3,5,7,9-tetradeoxy-L-glycero-D-galacto-non-2-ulosonic acid; CMP-5,7-diacetamido-3,5,7,9-tetradeoxy-L-glycero-D-galacto-non-2-ulosonic acid; dTDP-3-acetamido-3,6-dideoxy-alpha-D-glucose; UDP-2-acetamido-2,6-dideoxy-beta-L-mannose; UDP-2-acetamido-2,6-dideoxy-beta-L-glucose; UDP-2-acetamido-2,6-dideoxy-alpha-D-galactose; UDP-2-acetamido-2,6-dideoxy-alpha-D-glucose; UDP-2,6-dideoxy-2-acetamidino-beta-L-galactose; UDP-4-amino-4,6-dideoxy-N-acetyl-beta-L-idosamine; GDP-N-formyl-alpha-D-perosamine; UDP-2-acetamido-4-amino-2,4,6-trideoxy-D-galactose; UDP-2-acetamido-2-deoxy-L-altruronic acid

Related pathways
Amino sugar and nucleotide sugar metabolism
